Riboflavin metabolism - Blattabacterium Cpu (Cryptocercus punctulatus)
KEGG pathway bcp00740
Organism: Blattabacterium Cpu (Cryptocercus punctulatus) (Prokaryotes > Bacteria > Bacteroidota > Blattabacterium)
Projected from a reference pathway through KEGG orthologs, so not all of it need apply to this organism.
Class: Metabolism > Metabolism of cofactors and vitamins

Reactions
- 2,5-Diamino-6-(5-phospho-D-ribosylamino)pyrimidin-4(3H)-one => 5-Amino-6-(5'-phosphoribosylamino)uracil. 2,5-Diamino-6-(5-phospho-D-ribosylamino)pyrimidin-4(3H)-one + H2O <=> 5-Amino-6-(5'-phosphoribosylamino)uracil + Ammonia (R03459, EC 3.5.4.26). Catalysed by diaminohydroxyphosphoribosylaminopyrimidine deaminase / 5-amino-6-(5-phosphoribosylamino)uracil reductase: ribD (BLBCPU_135).
- 5-Amino-6-(5'-phosphoribosylamino)uracil => 5-Amino-6-(5'-phospho-D-ribitylamino)uracil. 5-Amino-6-(5'-phospho-D-ribitylamino)uracil + NADP+ <=> 5-Amino-6-(5'-phosphoribosylamino)uracil + NADPH + H+ (R03458, EC 1.1.1.193). Catalysed by diaminohydroxyphosphoribosylaminopyrimidine deaminase / 5-amino-6-(5-phosphoribosylamino)uracil reductase: ribD.
- D-Ribulose 5-phosphate => L-3,4-Dihydroxybutan-2-one 4-phosphate. D-Ribulose 5-phosphate <=> L-3,4-Dihydroxybutan-2-one 4-phosphate + Formate (R07281, EC 4.1.99.12). Catalysed by 3,4-dihydroxy 2-butanone 4-phosphate synthase: ribBA (BLBCPU_304).
- 5-Amino-6-(1-D-ribitylamino)uracil + L-3,4-Dihydroxybutan-2-one 4-phosphate => 6,7-Dimethyl-8-(D-ribityl)lumazine. 5-Amino-6-(1-D-ribitylamino)uracil + L-3,4-Dihydroxybutan-2-one 4-phosphate <=> 6,7-Dimethyl-8-(D-ribityl)lumazine + 2 H2O + Orthophosphate (R04457, EC 2.5.1.78). Catalysed by 6,7-dimethyl-8-ribityllumazine synthase: ribH (BLBCPU_516).
- 6,7-Dimethyl-8-(D-ribityl)lumazine => Riboflavin. 2 6,7-Dimethyl-8-(D-ribityl)lumazine <=> Riboflavin + 5-Amino-6-(1-D-ribitylamino)uracil (R00066, EC 2.5.1.9). Catalysed by riboflavin synthase: BLBCPU_068.
- Riboflavin => FMN. ATP + Riboflavin <=> ADP + FMN (R00549, EC 2.7.1.26). Catalysed by riboflavin kinase / FMN adenylyltransferase: ribF (BLBCPU_064).
- FMN => FAD. ATP + FMN <=> Diphosphate + FAD (R00161, EC 2.7.7.2). Catalysed by riboflavin kinase / FMN adenylyltransferase: ribF.
